Polypeptide chain elongation in Pontibacillus halophilus JSM 076056 = DSM 19796

Class: Protein biosynthesis. Proteins placed by automatic annotation (unreviewed entries).

Other members. Genes: efp (N781_05890, A0A0A5GI56)
